AGORA2 Bacillus rubiinfantis mt2: Plant polysaccharide degradation
Organism: Bacillus rubiinfantis mt2
3 reactions and 1 gene.

- Water + Melibiose => D-Galactose + D-glucose in the cytosol. a-galactosidase (melibiose) (EC 3.2.1.22), encoded by BN1069_RS18210.
- Water + Stachyose <=> D-Galactose + Raffinose in the cytosol. a-galactosidase (stachyose) (EC 3.2.1.22), encoded by BN1069_RS18210.
- Water + Raffinose => D-Galactose + Sucrose in the cytosol. Raffinose galactohydrolase (EC 3.2.1.22), encoded by BN1069_RS18210.